# Protein biosynthesis > aminoacyl-tRNA synthetase activities > valine-tRNA ligase

Organism: Acer truncatum
Source: MapMan bin assignment (PLAZA 5.0)

Genes assigned to this bin (1):
- Atru.chr1.1875

Identifier: 17.2.22
Parent bin: Protein biosynthesis > aminoacyl-tRNA synthetase activities
